Lelliottia_amnigena_S31_bc31__testmultiplegenomes_RAST_fbamodel_SEED_model (TheMEMOLab/SalmonMicrobialGenomeAtlas_SMGA): beta-Alanine metabolism
Organism: Lelliottia amnigena
3 reactions and 4 genes.
The model file names no subsystems; reactions are grouped by the subsystem or pathway that their identifiers have in BiGG, VMH, KEGG or MetaCyc, so a group may be only a fragment of its pathway.

1. L aspartate 1 carboxy lyase beta alanine forming, EC 4.1.1.11, 4.1.1.15
   L-Aspartate + H+ → CO2 + beta-Alanine  (cytosol_0)
   Genes: Lelliottia_amnigena_S31_bc31__testmultiplegenomes.RAST.CDS.903

2. 3 aminopropanal NAD plus oxidoreductase, EC 1.2.1.-, 1.2.1.19, 1.2.1.3
   NADH + 2 H+ + beta-Alanine ⇌ H2O + NAD + 3-Aminopropanal  (cytosol_0)
   Genes: Lelliottia_amnigena_S31_bc31__testmultiplegenomes.RAST.CDS.1863

3. Pantoate beta alanine ligase AMP forming, EC 6.3.2.1
   ATP + beta-Alanine + Pantoate → PPi + AMP + 2 H+ + PAN  (cytosol_0)
   Genes: Lelliottia_amnigena_S31_bc31__testmultiplegenomes.RAST.CDS.902 or Lelliottia_amnigena_S31_bc31__testmultiplegenomes.RAST.CDS.901